DUMP biosynthesis in Clostridium thermosuccinogenes

Class: Pyrimidine metabolism. Proteins placed by automatic annotation (unreviewed entries).

Sub-pathway: dUMP from dCTP
Step 1 of 1: dCTP deaminase (dUMP-forming) (EC 3.5.4.30). Genes: dcd (CDQ84_10345, A0A2K2FDI8)
  dCTP + 2 H2O = dUMP + NH4(+) + diphosphate [RHEA:19205]
